Spermidine biosynthesis in Rhodoferax aquaticus

Class: Amine and polyamine biosynthesis. Proteins placed by automatic annotation (unreviewed entries).

Sub-pathway: spermidine from putrescine
Step 1 of 1: spermidine synthase (EC 2.5.1.16). Genes: speE (EXZ61_01675, A0A515EJZ5)
  S-adenosyl 3-(methylsulfanyl)propylamine + putrescine = S-methyl-5'-thioadenosine + spermidine + H(+) [RHEA:12721]
Step 1 of 1: spermidine synthase (EC 2.5.1.16); thermospermine synthase (EC 2.5.1.79). Genes: speE (EXZ61_03060, A0A515EKP1)
  S-adenosyl 3-(methylsulfanyl)propylamine + putrescine = S-methyl-5'-thioadenosine + spermidine + H(+) [RHEA:12721]
  S-adenosyl 3-(methylsulfanyl)propylamine + spermidine = thermospermine + S-methyl-5'-thioadenosine + H(+) [RHEA:30515]
